L-threonine degradation via oxydo-reductase pathway in Novipirellula aureliae

Class: Amino-acid degradation. Proteins placed by automatic annotation (unreviewed entries).

Sub-pathway: glycine from L-threonine
Step 1 of 2: L-threonine 3-dehydrogenase (EC 1.1.1.103). Genes: tdh (Q31b_32320, A0A5C6DXY2)
  L-threonine + NAD(+) = (2S)-2-amino-3-oxobutanoate + NADH + H(+) [RHEA:13161]
Step 2 of 2: glycine C-acetyltransferase (EC 2.3.1.29). Genes: kbl (Q31b_32330, A0A5C6DVD9)
  glycine + acetyl-CoA = (2S)-2-amino-3-oxobutanoate + CoA [RHEA:20736]
